AKT phosphorylates targets in the cytosol

Organism: Danio rerio
Source: Reactome R-DRE-198323; GO: phosphatidylinositol 3-kinase/protein kinase B signal transduction (GO:0043491)

Inferred computationally, by protein orthology, from the curated human pathway; names of forms and residue numbers follow that pathway's proteins.

Parent pathway: PI3K/AKT Signaling

Steps (the source gives no order):

Step 1. AKT phosphorylates caspase-9
ATP + CASP9(1-416) → ADP + phospho-casp9 {O-phospho-L-serine at 196}
Location: cytosol
Catalyst: Active AKT, protein serine/threonine kinase activity (active unit: Active AKT) (EC 2.7.11.-)
Where:
  Active AKT = any of p-T308,S473-AKT1 (akt3b), p-T309,S474-AKT2 (akt2), p-T305,S472-AKT3 (akt3b)
  p-T308,S473-AKT1 (akt3b): with O-phospho-L-threonine at 308, O-phospho-L-serine at 473
  p-T309,S474-AKT2 (akt2): with O-phospho-L-threonine at 309, O-phospho-L-serine at 474
  p-T305,S472-AKT3 (akt3b): with O-phospho-L-threonine at 305, O-phospho-L-serine at 472
References, PMID: 9812896

Step 2. AKT phosphorylates MKRN1
MKRN1 + ATP → ADP + phospho-mkrn1
Location: cytosol
Catalyst: Active AKT, protein serine/threonine kinase activity (active unit: Active AKT) (EC 2.7.11.-)
Where:
  phospho-mkrn1: with O-phospho-L-serine at 109
References, PMID: 26183061
Leads on, in another pathway, to: MKRN1 polyubiquitinates PTEN (in Regulation of PTEN stability and activity)

Step 3. AKT phosphorylates MDM2
MDM2 + 2 ATP → phospho-mdm2 {O-phospho-L-serine at 166, O-phospho-L-serine at 188} + 2 ADP
Location: cytosol
Catalyst: Active AKT, protein serine/threonine kinase activity (active unit: Active AKT) (EC 2.7.11.-)
References, PMID: 11504915, 11715018, 15527798, 15169778
Follows, from another pathway: MDM2 translocates to the cytosol (in Regulation of TP53 Degradation)
Leads on, in another pathway, to: MDM2 translocates to the nucleus (in Regulation of TP53 Degradation)

Step 4. AKT phosphorylates IKKalpha
CHUK + ATP → p-T23-CHUK (chuk) + ADP
Location: cytosol
Catalyst: Active AKT, protein serine/threonine kinase activity (active unit: Active AKT) (EC 2.7.11.-)
Where:
  p-T23-CHUK (chuk): with O-phospho-L-threonine at 23
References, PMID: 10485710

Step 5. AKT phosphorylates p21Cip1 and p27Kip1
cdkn1ba + ATP → ADP + phospho-cdkn1ba {O-phospho-L-threonine at 157}
Location: cytosol
Catalyst: Active AKT, protein serine/threonine kinase activity (active unit: Active AKT) (EC 2.7.11.-)
References, PMID: 11231573, 12244303

Step 6. AKT phosphorylates AKT1S1 (PRAS40)
AKT1S1 + 2 ATP → phospho-akt1s1 homologue E7EY34 {O-phospho-L-serine at 183, O-phospho-L-threonine at 246, O-phospho-L-serine at 221} + 2 ADP
Location: cytosol
Catalyst: Active AKT, protein serine/threonine kinase activity (active unit: Active AKT) (EC 2.7.11.-)
References, PMID: 12524439, 14973226, 17277771

Participating genes (8): E7EY34, akt2, akt3b, casp9, cdkn1ba, chuk, mdm2, mkrn1